Organism: Nocardioides agri. Proteins placed by automatic annotation (unreviewed entries).

Member: UDP-N-acetylglucosamine diphosphorylase (EC 2.7.7.23); glucosamine-1-phosphate N-acetyltransferase (EC 2.3.1.157). Genes: glmU (GON03_08010, A0A6L6XPC0)
  N-acetyl-alpha-D-glucosamine 1-phosphate + UTP + H(+) = UDP-N-acetyl-alpha-D-glucosamine + diphosphate [RHEA:13509]
  alpha-D-glucosamine 1-phosphate + acetyl-CoA = N-acetyl-alpha-D-glucosamine 1-phosphate + CoA + H(+) [RHEA:13725]

Pathway: LPS lipid A biosynthesis (bacterial outer membrane biogenesis) in Nocardioides agri.
